One subsystem of 9646 (GEMsforTrophicLevels), a genome-scale metabolic model of Ailuropoda melanoleuca: 58 reactions and 68 genes.

1. HMR_3747, EC 2.6.1.42
   AKG + valine -> 3-methyl-2-oxobutyrate + glutamate  (cytosol)
   Genes: BCAT1

2. Formation of 2-Hydroxy-Isovalerate, EC 1.1.1.27
   3-methyl-2-oxobutyrate + H+ + NADH <-> NAD+ + 2-Hydroxy-Isovalerate  (cytosol)
   Genes: (LOC117798908 and LOC100465999) or LOC100472384 or UEVLD or LOC117798908 or LOC100465999
   Evidence: PMID 1429566

3. HMR_3777, EC 2.6.1.42
   AKG + isoleucine -> 2-oxo-3-methylvalerate + glutamate  (cytosol)
   Genes: BCAT1

4. Formation of 2-Hydroxy-3-Methyl-Valerate, EC 1.1.1.27
   2-oxo-3-methylvalerate + H+ + NADH <-> NAD+ + 2-Hydroxy-3-Methyl-Valerate  (cytosol)
   Genes: (LOC117798908 and LOC100465999) or LOC100472384 or UEVLD or LOC117798908 or LOC100465999
   Evidence: PMID 1429566

5. HMR_4797, EC 1.2.1.3
   2-methyl-3-oxopropanoate + H2O + NAD+ -> 2 H+ + methylmalonate + NADH  (cytosol)
   Genes: ALDH9A1 or ENSAMEG00000009317 or ALDH7A1 or ALDH2 or ALDH1B1 or ENSAMEG00000025961 or ENSAMEG00000030745
   Evidence: PMID 10947204, 10989432, 1527093, 16683190, 8120000, 8155713, 8634152, 9787093

6. HMR_6923, EC 2.6.1.42, 2.6.1.6
   AKG + leucine -> 4-methyl-2-oxopentanoate + glutamate  (cytosol)
   Genes: BCAT1

7. HMR_6924, EC 1.13.11.-
   4-methyl-2-oxopentanoate + O2 -> beta-hydroxy-beta-methylbutyrate + CO2  (cytosol)
   Genes: ALOXE3 or ALOX12B or IDO2
   Evidence: PMID 11027593

8. HMR_6925, EC 1.1.1.-
   4-methyl-2-oxopentanoate + H+ + NADH <-> alpha-hydroxyisocaproic acid + NAD+  (cytosol)
   Genes: HSD17B8 or RDH10 or MDH1B or HSD17B11 or RDH13 or SDR42E2 or SDR9C7 or HTATIP2 or SDR16C5 or HSD3B7 or RDH12 or WWOX or HSD11B1L or CBR4 or ADH5 or HSD17B14 or CTBP1 or HSD11B2 or SDR42E1 or ENSAMEG00000026637 or ENSAMEG00000031215
   Evidence: PMID 6434570, 6688766

9. HMR_6927, EC 6.4.1.4
   2-methylglutaconic acid + CoA + H+ <-> 2-methylglutaconyl-CoA + H2O  (mitochondria)
   Genes: MCCC2 and MCCC1
   Evidence: PMID 7059658

10. HMR_6926, EC 6.4.1.4
   2-methylglutaconyl-CoA + ADP + H+ + Pi <-> ATP + HCO3- + tiglyl-CoA  (mitochondria)
   Genes: MCCC2 and MCCC1
   Evidence: PMID 7059658

11. HMR_3208, EC 6.4.1.3
   ATP + HCO3- + propanoyl-CoA -> ADP + H+ + methylmalonyl-CoA + Pi  (mitochondria)
   Genes: PCCB and PCCA
   Evidence: PMID 2740237, 6765947

12. HMR_3213, EC 5.1.99.1
   methylmalonyl-CoA -> (R)-methylmalonyl-CoA  (mitochondria)
   Genes: MCEE
   Evidence: PMID 11481338, 2862845, 3071715, 13934211

13. HMR_3215, EC 5.4.99.2
   (R)-methylmalonyl-CoA -> succinyl-CoA  (mitochondria)
   Genes: MMUT
   Evidence: PMID 2453061, 6124211, 9285782

14. HMR_8787, EC 4.1.1.9
   H+ + methylmalonyl-CoA -> CO2 + propanoyl-CoA  (mitochondria)
   Genes: MLYCD

15. HMR_3211, EC 1.3.8.7
   propanoyl-CoA + ubiquinone -> acrylyl-CoA + ubiquinol  (mitochondria)
   Genes: ACADM
   Evidence: PMID 10502673, 3597357, 4062874

16. HMR_3796, EC 6.2.1.1, 6.2.1.17
   AMP + H+ + propanoyl-CoA <-> CoA + propinol adenylate  (mitochondria)
   Genes: ACSS2 or LOC100463551 or ACSS1
   Evidence: PMID 10843999, 1924964, 2009071, 2884217, 7341659

17. (S)-Methylmalonyl Coenzyme A Hydrolase, EC 3.1.2.17
   H2O + methylmalonyl-CoA <-> CoA + H+ + methylmalonate  (mitochondria)
   Evidence: PMID 3071714, 6885824

18. HMR_3763, EC 3.1.2.17, 1.2.1.18
   CoA + H+ + methylmalonate -> (R)-methylmalonyl-CoA + H2O  (mitochondria)
   Genes: ALDH6A1
   Evidence: PMID 3071714, 6885824

19. HMR_3773, EC 6.4.1.4
   3-methylcrotonyl-CoA + ATP + HCO3- -> 3-methylglutaconyl-CoA + ADP + H+ + Pi  (mitochondria)
   Genes: MCCC2 and MCCC1
   Evidence: PMID 11401427

20. HMR_3775, EC 4.2.1.18
   3-methylglutaconyl-CoA + H2O <-> HMG-CoA  (mitochondria)
   Genes: AUH
   Evidence: PMID 3071703

21. Formation of 3-Methyl-Glutaconate
   3-methylglutaconyl-CoA + H2O -> CoA + H+ + 3-Methyl-Glutaconate  (mitochondria)
   Evidence: PMID 7603789

22. HMR_3783, EC 1.3.8.1, 1.3.99.12
   2-methylbutyryl-CoA + ubiquinone <-> tiglyl-CoA + ubiquinol  (mitochondria)
   Genes: ACADSB or ACADS
   Evidence: PMID 6401712

23. HMR_3785, EC 4.2.1.17
   H2O + tiglyl-CoA -> (S)-3-hydroxy-2-methylbutyryl-CoA  (mitochondria)
   Genes: HADHA and ECHS1 and EHHADH
   Evidence: PMID 10671535, 12467702

24. HMR_3823, EC 1.1.1.178, 1.1.1.35
   (S)-3-hydroxy-2-methylbutyryl-CoA + NAD+ <-> 2-methylacetoacetyl-CoA + H+ + NADH  (mitochondria)
   Genes: HADH or HSD17B10
   Evidence: PMID 10329704, 7639524, 8687463

25. HMR_3206, EC 2.3.1.16
   2-methylacetoacetyl-CoA + CoA -> acetyl-CoA + propanoyl-CoA  (mitochondria)
   Genes: HADHA and ACAA2
   Evidence: PMID 10064897, 1121274, 15043762, 2575092, 6378901, 7958339

26. Acetylation of Isoleucine
   acetyl-CoA + isoleucine -> CoA + H+ + Acetyl Isoleucine (Chemspider Id: 9964364)  (mitochondria)
   Evidence: PMID 24816252

27. Acetylation of Leucine
   acetyl-CoA + leucine -> CoA + H+ + N-Acetylleucine  (mitochondria)
   Evidence: PMID 24816252

28. Formation of 2-Methyl-3-Hydroxy-Butyrate
   (S)-3-hydroxy-2-methylbutyryl-CoA + H2O -> CoA + H+ + 2-Methyl-3-Hydroxy-Butyrate  (mitochondria)
   Evidence: PMID 10755375, 1861461, 8487503

29. HMR_3769, EC 1.3.8.4
   3-methylcrotonyl-CoA + ubiquinol <-> isovaleryl-CoA + ubiquinone  (mitochondria)
   Genes: IVD
   Evidence: PMID 3597357, 9214289

30. HMR_3790, EC 1.2.3.1
   2-methyl-3-oxopropanoate + H2O + O2 -> H+ + H2O2 + methylmalonate  (cytosol)
   Genes: AOX1
   Evidence: PMID 11569919, 16143537

31. 3-Hydroxyisobutyryl Coenzyme A Hydrolase, Mitochondrial, EC 3.1.2.4
   H2O + (S)-3-Hydroxyisobutyryl Coenzyme A -> 3-hydroxyisobutyrate + CoA + H+  (mitochondria)
   Evidence: PMID 8824301

32. HMR_3757, EC 1.1.1.31, 1.1.1.35
   3-hydroxyisobutyrate + NAD+ -> 2-methyl-3-oxopropanoate + H+ + NADH  (mitochondria)
   Genes: HADH or HSD17B10 or HIBADH
   Evidence: PMID 10329704, 10989433, 16466957, 16794601, 6773478, 8313870, 8687463

33. HMR_3761, EC 1.2.1.18
   2-methyl-3-oxopropanoate + CoA + NAD+ -> (R)-methylmalonyl-CoA + H+ + NADH  (mitochondria)
   Genes: ALDH6A1
   Evidence: PMID 10989432, 2768248

34. HMR_3795, EC 1.2.1.27
   2-methyl-3-oxopropanoate + CoA + NAD+ -> CO2 + NADH + propanoyl-CoA  (mitochondria)
   Genes: ALDH6A1
   Evidence: PMID 10989432, 1527093, 2768248, 8120000

35. HMR_8088, EC 2.6.1.22
   2-methyl-3-oxopropanoate + glutamate <-> AKG + L-3-amino-isobutanoate  (mitochondria)
   Genes: ABAT

36. HMR_3744, EC 2.6.1.42
   AKG + valine -> 3-methyl-2-oxobutyrate + glutamate  (mitochondria)
   Genes: BCAT2
   Evidence: PMID 12234469, 12504794, 8938168, 9681479, 974100

37. HMR_3748, EC 1.2.1.25
   3-methyl-2-oxobutyrate + CoA + NAD+ -> CO2 + isobutyryl-CoA + NADH  (mitochondria)
   Genes: BCKDHA and TMEM91 and BCKDHB

38. HMR_6417, EC 2.3.1.168
   CoA + S-(2-methylpropanoyl)-dihydrolipoamide <-> dihydrolipoamide + isobutyryl-CoA  (mitochondria)
   Genes: DBT
   Evidence: PMID 9665099, 2699399

39. HMR_3751, EC 1.3.8.1, 1.3.99.12
   isobutyryl-CoA + ubiquinone -> methacrylyl-CoA + ubiquinol  (mitochondria)
   Genes: ACADSB or ACADS
   Evidence: PMID 12855692, 6401712, 6874697, 3597357

40. HMR_3753, EC 4.2.1.17
   H2O + methacrylyl-CoA -> 3-hydroxyisobutyryl-CoA  (mitochondria)
   Genes: HADHA and ECHS1 and EHHADH
   Evidence: PMID 10671535, 12467702

41. HMR_3755, EC 3.1.2.4
   3-hydroxyisobutyryl-CoA + H2O -> 3-hydroxyisobutyrate + CoA + H+  (mitochondria)
   Genes: HIBCH
   Evidence: PMID 11580916, 8188708

42. HMR_6416, EC 1.2.4.4
   3-methyl-2-oxobutyrate + H+ + lipoamide -> CO2 + S-(2-methylpropanoyl)-dihydrolipoamide  (mitochondria)
   Genes: BCKDHA and TMEM91 and BCKDHB
   Evidence: PMID 11839747, 12387880, 15576032

43. HMR_3792, EC 2.6.1.22, 2.6.1.40
   2-methyl-3-oxopropanoate + glutamate <-> AKG + D-3-amino-isobutanoate  (mitochondria)
   Genes: AGXT2 or ABAT
   Evidence: PMID 5773299

44. HMR_3778, EC 2.6.1.42
   AKG + isoleucine -> 2-oxo-3-methylvalerate + glutamate  (mitochondria)
   Genes: BCAT2
   Evidence: PMID 12234469, 12504794, 8938168, 9681479, 974100

45. HMR_6419, EC 1.2.4.4
   2-oxo-3-methylvalerate + H+ + lipoamide -> CO2 + S-(2-methylbutanoyl)-dihydrolipoamide  (mitochondria)
   Genes: BCKDHA and TMEM91 and BCKDHB
   Evidence: PMID 11839747, 12387880, 15576032

46. HMR_6420, EC 2.3.1.168
   CoA + S-(2-methylbutanoyl)-dihydrolipoamide -> 2-methylbutyryl-CoA + dihydrolipoamide  (mitochondria)
   Genes: DBT
   Evidence: PMID 1943690

47. HMR_3780, EC 1.2.1.25
   2-oxo-3-methylvalerate + CoA + NAD+ -> 2-methylbutyryl-CoA + CO2 + NADH  (mitochondria)
   Genes: BCKDHA and TMEM91 and BCKDHB

48. HMR_3765, EC 2.6.1.42, 2.6.1.6
   AKG + leucine -> 4-methyl-2-oxopentanoate + glutamate  (mitochondria)
   Genes: BCAT2
   Evidence: PMID 12234469, 12504794, 8938168, 9681479, 974100

49. HMR_6421, EC 1.2.4.4
   4-methyl-2-oxopentanoate + H+ + lipoamide -> CO2 + S-(3-methylbutanoyl)-dihydrolipoamide  (mitochondria)
   Genes: BCKDHA and TMEM91 and BCKDHB
   Evidence: PMID 11839747, 12387880, 15576032

50. HMR_6422, EC 2.3.1.168
   CoA + S-(3-methylbutanoyl)-dihydrolipoamide -> dihydrolipoamide + isovaleryl-CoA  (mitochondria)
   Genes: DBT
   Evidence: PMID 1943690

51. HMR_3767, EC 1.2.1.25
   4-methyl-2-oxopentanoate + CoA + NAD+ -> CO2 + isovaleryl-CoA + NADH  (mitochondria)
   Genes: BCKDHA and TMEM91 and BCKDHB

52. HMR_3759, EC 1.2.1.3, 1.2.3.1
   2-methyl-3-oxopropanoate + H2O + NAD+ -> 2 H+ + methylmalonate + NADH  (mitochondria)
   Genes: AOX1 or ALDH9A1 or ENSAMEG00000009317 or ALDH7A1 or ALDH2 or ALDH1B1 or ENSAMEG00000025961 or ENSAMEG00000030745
   Evidence: PMID 10947204, 10989432, 1527093, 16683190, 8120000, 8155713, 8634152, 9787093

53. Methylmalonyl Coenzyme A Decarboxylase, EC 4.1.1.9
   H+ + methylmalonyl-CoA -> CO2 + propanoyl-CoA  (cytosol)
   Genes: MLYCD
   Evidence: PMID 12123667, 12955715

54. Methylmalonyl Coenzyme A Decarboxylase, Peroxisomal, EC 4.1.1.9
   H+ + methylmalonyl-CoA -> CO2 + propanoyl-CoA  (peroxisome)
   Genes: MLYCD
   Evidence: PMID 12123667, 12955715

55. Glycine N-Acyltransferase, Phenylacetate, EC 2.3.1.13
   glycine + phenylacetyl-CoA -> CoA + H+ + Phenylacetylglycine_phacgly  (cytosol)

56. Formation of 3-Hydroxy-3-Methyl-Glutarate
   H2O + HMG-CoA -> CoA + H+ + 3-Hydroxy-3-Methyl-Glutarate  (cytosol)
   Evidence: PMID 11755680, 20470824

57. Formation of 3-Methyl-Glutarate
   H+ + NADPH + 3-Methyl-Glutaconate -> NADP+ + 3-Methyl-Glutarate  (cytosol)
   Evidence: PMID 20882351, 21050883

58. Formation of 3-Hydroxy-Isovalerate
   H2O + 3-Hydroxyisovaleryl Coenzyme A -> CoA + H+ + 3-Hydroxyisovaleric Acid  (mitochondria)
   Evidence: PMID 4684367, 7116632

Subsystem: Valine, leucine, and isoleucine metabolism